MapMan bin: Cellular respiration > tricarboxylic acid cycle > aconitase
Species: Durio zibethinus
Database: MapMan bin assignment (PLAZA 5.0)
Identifier: 2.3.2
Parent bin: Cellular respiration > tricarboxylic acid cycle

Genes assigned to this bin (7):
Duzib147G0386 Duzib213G0011 Duzib248G0012 Duzib251G0603 Duzib264G0178 Duzib268G0418 Duzib268G1284
